Valine, leucine and isoleucine biosynthesis - Kineococcus radiotolerans
KEGG pathway kra00290
Organism: Kineococcus radiotolerans (Prokaryotes > Bacteria > Actinomycetota > Kineococcus)
Genes are placed on KEGG's reference pathway by orthology. The organism may not use every step.
Class: Metabolism > Amino acid metabolism

Valine/isoleucine biosynthesis, pyruvate => valine / 2-oxobutanoate => isoleucine (module M00019, complete in this genome)
1) Pyruvate => (S)-2-Acetolactate. (S)-2-Acetolactate + CO2 <=> 2 Pyruvate (R00226, EC 2.2.1.6). Catalysed by acetolactate synthase I/II/III large subunit: Krad_1335; acetolactate synthase I/III small subunit: Krad_1336.
2) (S)-2-Acetolactate <=> 3-Hydroxy-3-methyl-2-oxobutanoic acid (R05071, EC 1.1.1.86). Catalysed by ketol-acid reductoisomerase: Krad_1337.
3) 3-Hydroxy-3-methyl-2-oxobutanoic acid <=> (R)-2,3-Dihydroxy-3-methylbutanoate. (R)-2,3-Dihydroxy-3-methylbutanoate + NADP+ <=> 3-Hydroxy-3-methyl-2-oxobutanoic acid + NADPH + H+ (R04440, EC 1.1.1.86). Catalysed by ketol-acid reductoisomerase: Krad_1337.
* Alternative to steps 2-3: (S)-2-Acetolactate => (R)-2,3-Dihydroxy-3-methylbutanoate. (R)-2,3-Dihydroxy-3-methylbutanoate + NADP+ <=> (S)-2-Acetolactate + NADPH + H+ (R04439, EC 1.1.1.86). Catalysed by ketol-acid reductoisomerase: Krad_1337.
4) (R)-2,3-Dihydroxy-3-methylbutanoate => 3-Methyl-2-oxobutanoic acid. (R)-2,3-Dihydroxy-3-methylbutanoate <=> 3-Methyl-2-oxobutanoic acid + H2O (R04441, EC 4.2.1.9). Catalysed by dihydroxy-acid dehydratase: Krad_1334, Krad_1909.
5) 3-Methyl-2-oxobutanoic acid => L-Valine. L-Valine + 2-Oxoglutarate <=> 3-Methyl-2-oxobutanoic acid + L-Glutamate (R01214, EC 2.6.1.42). Catalysed by branched-chain amino acid aminotransferase: Krad_1353.
6) New starting compound: 2-Oxobutanoate => (S)-2-Aceto-2-hydroxybutanoate. Pyruvate + 2-Oxobutanoate <=> (S)-2-Aceto-2-hydroxybutanoate + CO2 (R08648, EC 2.2.1.6). Catalysed by acetolactate synthase I/II/III large subunit: Krad_1335; acetolactate synthase I/III small subunit: Krad_1336.
7) (S)-2-Aceto-2-hydroxybutanoate <=> (R)-3-Hydroxy-3-methyl-2-oxopentanoate (R05069, EC 1.1.1.86). Catalysed by ketol-acid reductoisomerase: Krad_1337.
8) (R)-3-Hydroxy-3-methyl-2-oxopentanoate <=> (R)-2,3-Dihydroxy-3-methylpentanoate. (R)-2,3-Dihydroxy-3-methylpentanoate + NADP+ <=> (R)-3-Hydroxy-3-methyl-2-oxopentanoate + NADPH + H+ (R05068, EC 1.1.1.86). Catalysed by ketol-acid reductoisomerase: Krad_1337.
9) (R)-2,3-Dihydroxy-3-methylpentanoate => (S)-3-Methyl-2-oxopentanoic acid. (R)-2,3-Dihydroxy-3-methylpentanoate <=> (S)-3-Methyl-2-oxopentanoic acid + H2O (R05070, EC 4.2.1.9). Catalysed by dihydroxy-acid dehydratase: Krad_1334, Krad_1909.
10) (S)-3-Methyl-2-oxopentanoic acid => L-Isoleucine. L-Isoleucine + 2-Oxoglutarate <=> (S)-3-Methyl-2-oxopentanoic acid + L-Glutamate (R02199, EC 2.6.1.42). Catalysed by branched-chain amino acid aminotransferase: Krad_1353.

Leucine biosynthesis, 2-oxoisovalerate => 2-oxoisocaproate (module M00432, complete in this genome)
1) 3-Methyl-2-oxobutanoic acid + Acetyl-CoA => alpha-Isopropylmalate. alpha-Isopropylmalate + CoA <=> Acetyl-CoA + 3-Methyl-2-oxobutanoic acid + H2O (R01213, EC 2.3.3.13). Catalysed by 2-isopropylmalate synthase: Krad_3377.
2) alpha-Isopropylmalate <=> (2R,3S)-3-Isopropylmalate. alpha-Isopropylmalate <=> 2-Isopropylmaleate + H2O (R03968, EC 4.2.1.33). Catalysed by 3-isopropylmalate/(R)-2-methylmalate dehydratase large subunit: Krad_1358; 3-isopropylmalate/(R)-2-methylmalate dehydratase small subunit: Krad_1359. Then: (2R,3S)-3-Isopropylmalate <=> 2-Isopropylmaleate + H2O (R04001, EC 4.2.1.33). Catalysed by 3-isopropylmalate/(R)-2-methylmalate dehydratase large subunit: Krad_1358; 3-isopropylmalate/(R)-2-methylmalate dehydratase small subunit: Krad_1359.
3) (2R,3S)-3-Isopropylmalate => 4-Methyl-2-oxopentanoate. (2R,3S)-3-Isopropylmalate + NAD+ <=> (2S)-2-Isopropyl-3-oxosuccinate + NADH + H+ (R04426, EC 1.1.1.85). Catalysed by 3-isopropylmalate dehydrogenase: Krad_1352, Krad_2488. Then: 4-Methyl-2-oxopentanoate + CO2 <=> (2S)-2-Isopropyl-3-oxosuccinate (R01652). Non-enzymatic.

Isoleucine biosynthesis, pyruvate => 2-oxobutanoate (module M00535, partly present)
1) Pyruvate => (R)-2-Methylmalate. Reaction R07399. No gene is listed for this step.
2) (R)-2-Methylmalate => 2-Methylmaleate. (R)-2-Methylmalate <=> 2-Methylmaleate + H2O (R03896, EC 4.2.1.35). Catalysed by 3-isopropylmalate/(R)-2-methylmalate dehydratase large subunit: Krad_1358; 3-isopropylmalate/(R)-2-methylmalate dehydratase small subunit: Krad_1359.
3) 2-Methylmaleate => D-erythro-3-Methylmalate. 2-Methylmaleate + H2O <=> D-erythro-3-Methylmalate (R03898, EC 4.2.1.35). Catalysed by 3-isopropylmalate/(R)-2-methylmalate dehydratase large subunit: Krad_1358; 3-isopropylmalate/(R)-2-methylmalate dehydratase small subunit: Krad_1359.
4) D-erythro-3-Methylmalate => 2-Oxobutanoate. 2-Oxobutanoate + CO2 + NADH + H+ <=> D-erythro-3-Methylmalate + NAD+ (R00994, EC 1.1.1.85). Catalysed by 3-isopropylmalate dehydrogenase: Krad_1352, Krad_2488.

Further reactions
* L-Threonine => 2-Oxobutanoate. L-Threonine <=> 2-Oxobutanoate + Ammonia (R00996, EC 4.3.1.19). Catalysed by threonine dehydratase: Krad_0061, Krad_3353.
* 3-Methyl-2-oxobutanoic acid <=> L-Valine. L-Valine + Pyruvate <=> 3-Methyl-2-oxobutanoic acid + L-Alanine (R01215, EC 2.6.1.66). Catalysed by alanine-synthesizing transaminase: Krad_3601.
* L-Leucine <=> 4-Methyl-2-oxopentanoate. L-Leucine + 2-Oxoglutarate <=> 4-Methyl-2-oxopentanoate + L-Glutamate (R01090, EC 2.6.1.42). Catalysed by branched-chain amino acid aminotransferase: Krad_1353.

Modules complete in this genome
* Valine/isoleucine biosynthesis, pyruvate => valine / 2-oxobutanoate => isoleucine (M00019)
* Isoleucine biosynthesis, threonine => 2-oxobutanoate => isoleucine (M00570)
* Leucine biosynthesis, 2-oxoisovalerate => 2-oxoisocaproate (M00432)
